Organism: Pandoraea sputorum. Proteins placed by automatic annotation (unreviewed entries).

Sub-pathway: protein N(6)-(lipoyl)lysine from octanoyl-[acyl-carrier-protein]
Step 1 of 2: lipoyl(octanoyl) transferase (EC 2.3.1.181). Genes: lipB (SAMEA4530655_00460, A0A239S977)
  octanoyl-[ACP] + L-lysyl-[protein] = N(6)-octanoyl-L-lysyl-[protein] + holo-[ACP] + H(+) [RHEA:17665]
Step 2 of 2: lipoyl synthase (EC 2.8.1.8). Genes: lipA (SAMEA4530655_00461, A0A239S885)
  [[Fe-S] cluster scaffold protein carrying a second [4Fe-4S](2+) cluster] + N(6)-octanoyl-L-lysyl-[protein] + 2 oxidized [2Fe-2S]-[ferredoxin] + 2 S-adenosyl-L-methionine + 4 H(+) = [[Fe-S] cluster scaffold protein] + N(6)-[(R)-dihydrolipoyl]-L-lysyl-[protein] + 4 Fe(3+) + 2 hydrogen sulfide + 2 5'-deoxyadenosine + 2 L-methionine + 2 reduced [2Fe-2S]-[ferredoxin] [RHEA:16585]

Pathway: protein lipoylation via endogenous pathway (protein modification) in Pandoraea sputorum.
